Carubv10023424m.g targets
Capsella rubella, PlantRegMap

Method: promoter scan with the factor's binding motif, no further support

Genes with the motif in their promoter (463):
Carubv10000006m.g, Carubv10000007m.g, Carubv10000097m.g, Carubv10000146m.g, Carubv10000170m.g, Carubv10000199m.g, Carubv10000271m.g, Carubv10000409m.g, Carubv10000427m.g, Carubv10000522m.g, Carubv10000646m.g, Carubv10000793m.g, Carubv10000851m.g, Carubv10000990m.g, Carubv10001118m.g, Carubv10001185m.g, Carubv10001229m.g, Carubv10001257m.g, Carubv10001260m.g, Carubv10001301m.g, Carubv10001315m.g, Carubv10001318m.g, Carubv10001410m.g, Carubv10001478m.g, Carubv10001656m.g,
Carubv10001744m.g, Carubv10001780m.g, Carubv10001824m.g, Carubv10001926m.g, Carubv10002025m.g, Carubv10002061m.g, Carubv10002100m.g, Carubv10002139m.g, Carubv10002190m.g, Carubv10002201m.g, Carubv10002462m.g, Carubv10002497m.g, Carubv10002542m.g, Carubv10002618m.g, Carubv10002706m.g, Carubv10002734m.g, Carubv10002753m.g, Carubv10002761m.g, Carubv10002764m.g, Carubv10002811m.g, Carubv10002933m.g, Carubv10003000m.g, Carubv10003188m.g, Carubv10003262m.g, Carubv10003270m.g,
Carubv10003491m.g, Carubv10003570m.g, Carubv10003606m.g, Carubv10003753m.g, Carubv10003838m.g, Carubv10003851m.g, Carubv10003932m.g, Carubv10003980m.g, Carubv10004018m.g, Carubv10004200m.g, Carubv10004221m.g, Carubv10004240m.g, Carubv10004297m.g, Carubv10004324m.g, Carubv10004335m.g, Carubv10004356m.g, Carubv10004380m.g, Carubv10004577m.g, Carubv10004616m.g, Carubv10004621m.g, Carubv10004639m.g, Carubv10004697m.g, Carubv10004829m.g, Carubv10004855m.g, Carubv10005101m.g,
Carubv10005153m.g, Carubv10005287m.g, Carubv10005342m.g, Carubv10005350m.g, Carubv10005517m.g, Carubv10005534m.g, Carubv10005560m.g, Carubv10005649m.g, Carubv10005671m.g, Carubv10005674m.g, Carubv10005718m.g, Carubv10005790m.g, Carubv10005874m.g, Carubv10005901m.g, Carubv10006046m.g, Carubv10006073m.g, Carubv10006178m.g, Carubv10006191m.g, Carubv10006258m.g, Carubv10006298m.g, Carubv10006300m.g, Carubv10006322m.g, Carubv10006348m.g, Carubv10006349m.g, Carubv10006390m.g,
Carubv10006486m.g, Carubv10006677m.g, Carubv10006837m.g, Carubv10006912m.g, Carubv10006926m.g, Carubv10006942m.g, Carubv10006988m.g, Carubv10007126m.g, Carubv10007139m.g, Carubv10007150m.g, Carubv10007169m.g, Carubv10007228m.g, Carubv10007234m.g, Carubv10007284m.g, Carubv10007411m.g, Carubv10007503m.g, Carubv10007521m.g, Carubv10007535m.g, Carubv10007605m.g, Carubv10007726m.g, Carubv10007886m.g, Carubv10008151m.g, Carubv10008240m.g, Carubv10008274m.g, Carubv10008430m.g,
Carubv10008541m.g, Carubv10008572m.g, Carubv10008807m.g, Carubv10008813m.g, Carubv10008825m.g, Carubv10009013m.g, Carubv10009164m.g, Carubv10009317m.g, Carubv10009389m.g, Carubv10009518m.g, Carubv10009550m.g, Carubv10009586m.g, Carubv10009689m.g, Carubv10009728m.g, Carubv10009846m.g, Carubv10009904m.g, Carubv10009931m.g, Carubv10010007m.g, Carubv10010095m.g, Carubv10010133m.g, Carubv10010255m.g, Carubv10010258m.g, Carubv10010281m.g, Carubv10010550m.g, Carubv10010703m.g,
Carubv10010762m.g, Carubv10010802m.g, Carubv10010816m.g, Carubv10010821m.g, Carubv10010843m.g, Carubv10010844m.g, Carubv10011047m.g, Carubv10011140m.g, Carubv10011156m.g, Carubv10011249m.g, Carubv10011257m.g, Carubv10011286m.g, Carubv10011316m.g, Carubv10011360m.g, Carubv10011370m.g, Carubv10011395m.g, Carubv10011460m.g, Carubv10011477m.g, Carubv10011487m.g, Carubv10011555m.g, Carubv10011572m.g, Carubv10011578m.g, Carubv10011627m.g, Carubv10011633m.g, Carubv10011747m.g,
Carubv10011772m.g, Carubv10011807m.g, Carubv10011874m.g, Carubv10011894m.g, Carubv10011935m.g, Carubv10012001m.g, Carubv10012003m.g, Carubv10012152m.g, Carubv10012203m.g, Carubv10012211m.g, Carubv10012366m.g, Carubv10012635m.g, Carubv10012656m.g, Carubv10012719m.g, Carubv10012906m.g, Carubv10012918m.g, Carubv10012928m.g, Carubv10013044m.g, Carubv10013117m.g, Carubv10013125m.g, Carubv10013224m.g, Carubv10013269m.g, Carubv10013275m.g, Carubv10013288m.g, Carubv10013290m.g,
Carubv10013337m.g, Carubv10013420m.g, Carubv10013479m.g, Carubv10013503m.g, Carubv10013560m.g, Carubv10013600m.g, Carubv10013721m.g, Carubv10013861m.g, Carubv10013906m.g, Carubv10013939m.g, Carubv10013959m.g, Carubv10014017m.g, Carubv10014046m.g, Carubv10014229m.g, Carubv10014234m.g, Carubv10014329m.g, Carubv10014454m.g, Carubv10014612m.g, Carubv10014655m.g, Carubv10014766m.g, Carubv10014937m.g, Carubv10015052m.g, Carubv10015065m.g, Carubv10015115m.g, Carubv10015130m.g,
Carubv10015137m.g, Carubv10015191m.g, Carubv10015262m.g, Carubv10015271m.g, Carubv10015281m.g, Carubv10015401m.g, Carubv10015447m.g, Carubv10015459m.g, Carubv10015477m.g, Carubv10015524m.g, Carubv10015539m.g, Carubv10015581m.g, Carubv10015658m.g, Carubv10015666m.g, Carubv10015746m.g, Carubv10015827m.g, Carubv10015838m.g, Carubv10015844m.g, Carubv10015911m.g, Carubv10015938m.g, Carubv10016003m.g, Carubv10016097m.g, Carubv10016098m.g, Carubv10016179m.g, Carubv10016232m.g,
Carubv10016271m.g, Carubv10016307m.g, Carubv10016435m.g, Carubv10016446m.g, Carubv10016674m.g, Carubv10016680m.g, Carubv10016691m.g, Carubv10016726m.g, Carubv10016771m.g, Carubv10016781m.g, Carubv10016817m.g, Carubv10016833m.g, Carubv10016909m.g, Carubv10017030m.g, Carubv10017076m.g, Carubv10017159m.g, Carubv10017218m.g, Carubv10017352m.g, Carubv10017365m.g, Carubv10017380m.g, Carubv10017414m.g, Carubv10017418m.g, Carubv10017424m.g, Carubv10017479m.g, Carubv10017527m.g,
Carubv10017570m.g, Carubv10017590m.g, Carubv10017610m.g, Carubv10017671m.g, Carubv10017692m.g, Carubv10017695m.g, Carubv10017820m.g, Carubv10017841m.g, Carubv10017895m.g, Carubv10017943m.g, Carubv10018005m.g, Carubv10018031m.g, Carubv10018251m.g, Carubv10018308m.g, Carubv10018350m.g, Carubv10018393m.g, Carubv10018453m.g, Carubv10018456m.g, Carubv10018660m.g, Carubv10018661m.g, Carubv10018680m.g, Carubv10018803m.g, Carubv10018811m.g, Carubv10018852m.g, Carubv10018943m.g,
Carubv10018989m.g, Carubv10019022m.g, Carubv10019119m.g, Carubv10019126m.g, Carubv10019157m.g, Carubv10019315m.g, Carubv10019413m.g, Carubv10019507m.g, Carubv10019547m.g, Carubv10019557m.g, Carubv10019789m.g, Carubv10019824m.g, Carubv10019827m.g, Carubv10020144m.g, Carubv10020231m.g, Carubv10020240m.g, Carubv10020242m.g, Carubv10020368m.g, Carubv10020375m.g, Carubv10020586m.g, Carubv10020752m.g, Carubv10020775m.g, Carubv10020803m.g, Carubv10020922m.g, Carubv10021017m.g,
Carubv10021207m.g, Carubv10021210m.g, Carubv10021227m.g, Carubv10021263m.g, Carubv10021273m.g, Carubv10021276m.g, Carubv10021288m.g, Carubv10021563m.g, Carubv10021628m.g, Carubv10021814m.g, Carubv10021901m.g, Carubv10021951m.g, Carubv10021965m.g, Carubv10021983m.g, Carubv10022015m.g, Carubv10022028m.g, Carubv10022036m.g, Carubv10022086m.g, Carubv10022097m.g, Carubv10022219m.g, Carubv10022252m.g, Carubv10022257m.g, Carubv10022265m.g, Carubv10022274m.g, Carubv10022292m.g,
Carubv10022300m.g, Carubv10022375m.g, Carubv10022413m.g, Carubv10022437m.g, Carubv10022642m.g, Carubv10022656m.g, Carubv10022759m.g, Carubv10022769m.g, Carubv10022803m.g, Carubv10022808m.g, Carubv10022835m.g, Carubv10022850m.g, Carubv10023066m.g, Carubv10023135m.g, Carubv10023170m.g, Carubv10023314m.g, Carubv10023351m.g, Carubv10023366m.g, Carubv10023386m.g, Carubv10023449m.g, Carubv10023545m.g, Carubv10023608m.g, Carubv10023706m.g, Carubv10023795m.g, Carubv10023810m.g,
Carubv10023826m.g, Carubv10023843m.g, Carubv10023845m.g, Carubv10023857m.g, Carubv10023874m.g, Carubv10023904m.g, Carubv10023933m.g, Carubv10023936m.g, Carubv10024025m.g, Carubv10024039m.g, Carubv10024190m.g, Carubv10024243m.g, Carubv10024323m.g, Carubv10024398m.g, Carubv10024405m.g, Carubv10024430m.g, Carubv10024549m.g, Carubv10024554m.g, Carubv10024714m.g, Carubv10024812m.g, Carubv10024826m.g, Carubv10024930m.g, Carubv10024944m.g, Carubv10025030m.g, Carubv10025113m.g,
Carubv10025152m.g, Carubv10025179m.g, Carubv10025282m.g, Carubv10025419m.g, Carubv10025443m.g, Carubv10025513m.g, Carubv10025551m.g, Carubv10025593m.g, Carubv10025685m.g, Carubv10025744m.g, Carubv10025845m.g, Carubv10025872m.g, Carubv10025884m.g, Carubv10025893m.g, Carubv10026000m.g, Carubv10026050m.g, Carubv10026062m.g, Carubv10026084m.g, Carubv10026085m.g, Carubv10026118m.g, Carubv10026133m.g, Carubv10026368m.g, Carubv10026524m.g, Carubv10026564m.g, Carubv10026642m.g,
Carubv10026655m.g, Carubv10026775m.g, Carubv10026802m.g, Carubv10026834m.g, Carubv10026916m.g, Carubv10026961m.g, Carubv10026963m.g, Carubv10026971m.g, Carubv10026991m.g, Carubv10027027m.g, Carubv10027032m.g, Carubv10027143m.g, Carubv10027239m.g, Carubv10027263m.g, Carubv10027266m.g, Carubv10027317m.g, Carubv10027327m.g, Carubv10027334m.g, Carubv10027416m.g, Carubv10027439m.g, Carubv10027669m.g, Carubv10027701m.g, Carubv10027724m.g, Carubv10027729m.g, Carubv10027748m.g,
Carubv10027843m.g, Carubv10027866m.g, Carubv10027992m.g, Carubv10028026m.g, Carubv10028058m.g, Carubv10028081m.g, Carubv10028118m.g, Carubv10028185m.g, Carubv10028186m.g, Carubv10028260m.g, Carubv10028614m.g, Carubv10028645m.g, Carubv10028659m.g
